One subsystem of AGORA2 Parapedobacter koreensis Jip14, a genome-scale metabolic model of Parapedobacter koreensis Jip14, version 2.01: 17 reactions and 15 genes.
Reactions are grouped by the subsystem they have in other AGORA2 strains.

- D-Fructose 1-phosphate ⇌ Dihydroxyacetone phosphate + D-Glyceraldehyde in the cytoplasm. D-Fructose 1-Phosphate D-Glyceraldehyde-3-Phosphate-Lyase (EC 4.1.2.13), encoded by Parapedobacter_koreensis_Jip14__.RAST.CDS.2806.
- L-Fuculose 1-phosphate ⇌ Dihydroxyacetone phosphate + (S)-lactaldehyde in the cytoplasm. L-fuculose 1-phosphate aldolase (EC 4.1.2.17), no gene assigned.
- L-Rhamnulose 1-phosphate ⇌ Dihydroxyacetone phosphate + (S)-lactaldehyde in the cytoplasm. Rhamnulose-1-phosphate aldolase (EC 4.1.2.19), encoded by Parapedobacter_koreensis_Jip14__.RAST.CDS.691 and Parapedobacter_koreensis_Jip14__.RAST.CDS.691.
- L-fucose ⇌ L-fuculose in the cytoplasm. L-fucose isomerase (EC 5.3.1.25), no gene assigned.
- ATP + L-fuculose → ADP + L-Fuculose 1-phosphate + H+ in the cytoplasm. L-fuculokinase (EC 2.7.1.51), no gene assigned.
- ATP + D-Mannose → ADP + H+ + D-Mannose 6-phosphate in the cytoplasm. Hexokinase (D-Mannose:ATP) (EC 2.7.1.1, 2.7.1.7), no gene assigned.
- D-Mannose 6-phosphate ⇌ D-Fructose 6-phosphate in the cytoplasm. Mannose-6-Phosphate Isomerase (EC 5.3.1.8), encoded by Parapedobacter_koreensis_Jip14__.RAST.CDS.1395 or Parapedobacter_koreensis_Jip14__.RAST.CDS.2450.
- D-Mannose 1-phosphate ⇌ D-Mannose 6-phosphate in the cytoplasm. Phosphomannomutase (EC 5.4.2.8), encoded by Parapedobacter_koreensis_Jip14__.RAST.CDS.2775.
- GDP + H+ + D-Mannose 1-phosphate → GDP-alpha-D-mannose(2-) + phosphate in the cytoplasm. Mannose-1-Phosphate Guanylyltransferase (GDP) (EC 2.7.7.22), encoded by Parapedobacter_koreensis_Jip14__.RAST.CDS.3106.
- GDP-alpha-D-mannose(2-) → GDP-4-dehydro-6-deoxy-alpha-D-mannose(2-) + H2O in the cytoplasm. GDP-D-Mannose Dehydratase (EC 4.2.1.47), encoded by Parapedobacter_koreensis_Jip14__.RAST.CDS.3228 or Parapedobacter_koreensis_Jip14__.RAST.CDS.1564.
- GDP-4-dehydro-6-deoxy-alpha-D-mannose(2-) + H+ + NADPH → GDP-L-fucose(2-) + NADP+ in the cytoplasm. GDP-L-Fucose Synthase (EC 1.1.1.271), encoded by Parapedobacter_koreensis_Jip14__.RAST.CDS.3230.
- H2O + mannotriose (beta-1,4) ⇌ D-Galactose + Melibiose in the cytoplasm. Alpha-galactosidase (EC 3.2.1.22), encoded by Parapedobacter_koreensis_Jip14__.RAST.CDS.45 or Parapedobacter_koreensis_Jip14__.RAST.CDS.44.
- D-Mannitol + NAD+ ⇌ D-Fructose + H+ + NADH in the cytoplasm. D-mannitol dehydrogenase (EC 1.1.1.67, 1.1.1.11), no gene assigned.
- ATP + D-Fructose → ADP + D-Fructose 6-phosphate + H+ in the cytoplasm. Hexokinase (D-Fructose:ATP) (EC 2.7.1.1, 2.7.1.4), encoded by Parapedobacter_koreensis_Jip14__.RAST.CDS.2104.
- D-glucose ⇌ D-Fructose in the cytoplasm. xylose isomerase (EC 5.3.1.5), encoded by Parapedobacter_koreensis_Jip14__.RAST.CDS.4484.
- L-Rhamnose ⇌ L-Rhamnulose in the cytoplasm. L-rhamnose isomerase (EC 5.3.1.14), encoded by Parapedobacter_koreensis_Jip14__.RAST.CDS.690.
- NAD+ + D-glucitol → D-Fructose + H+ + NADH in the cytoplasm. D-Sorbitol Dehydrogenase (D-Fructose Producing) (EC 1.1.1.14, 1.1.1.15), encoded by Parapedobacter_koreensis_Jip14__.RAST.CDS.754.

Genes: Parapedobacter_koreensis_Jip14__.RAST.CDS.2806, Parapedobacter_koreensis_Jip14__.RAST.CDS.3230, Parapedobacter_koreensis_Jip14__.RAST.CDS.3228, Parapedobacter_koreensis_Jip14__.RAST.CDS.1564, Parapedobacter_koreensis_Jip14__.RAST.CDS.2104, Parapedobacter_koreensis_Jip14__.RAST.CDS.3106, Parapedobacter_koreensis_Jip14__.RAST.CDS.1395, Parapedobacter_koreensis_Jip14__.RAST.CDS.2450, Parapedobacter_koreensis_Jip14__.RAST.CDS.45, Parapedobacter_koreensis_Jip14__.RAST.CDS.44, Parapedobacter_koreensis_Jip14__.RAST.CDS.2775, Parapedobacter_koreensis_Jip14__.RAST.CDS.690, Parapedobacter_koreensis_Jip14__.RAST.CDS.691, Parapedobacter_koreensis_Jip14__.RAST.CDS.754, Parapedobacter_koreensis_Jip14__.RAST.CDS.4484

Subsystem: Fructose and mannose metabolism